Stk38
Organism: Rattus norvegicus (translated from human by orthology)
Modification: phosphorylation

Substrates and sites (the sources may list a subunit or partner of the modifying enzyme):
Aak1: Ser638 [PhosphoSite, REACH, SIGNOR; PMID 22445341]
Cdkn1a: Ser146 [SIGNOR; PMID 21262772]
Rab3ip: Ser272 [HPRD, PhosphoSite, REACH, SIGNOR, Sparser; PMID 22445341]
XP+003749839: Ser365 [PhosphoSite, SIGNOR; PMID 22445341]
Yap1: Ser46 [PhosphoSite]; Ser94 [PhosphoSite, SIGNOR; PMID 25601544]; Ser112 [PhosphoSite, SIGNOR; PMID 25601544]; Ser127 [PhosphoSite, SIGNOR; PMID 25601544]; Ser146 [PhosphoSite]; Ser165 [PhosphoSite]; Ser363 [PhosphoSite]